Organism: Pisum sativum
Source: MapMan bin assignment (PLAZA 5.0)

Polypeptide (7):
Psat1g194640 Psat4g082560 Psat6g218680 Psat6g218720 Psat6g218800 Psat6g218920 Psat6g218960

Receptor (2):
Psat1g212240, Psat5g019120

MapMan bin: Phytohormone action > signalling peptides > NCRP (non-cysteine-rich-peptide) category > PIP/PIPL-peptide activity
Identifier: 11.10.1.1
Parent bin: Phytohormone action > signalling peptides > NCRP (non-cysteine-rich-peptide) category
Child terms with annotated genes: Phytohormone action > signalling peptides > NCRP (non-cysteine-rich-peptide) category > PIP/PIPL-peptide activity > PIP/PIPL-precursor polypeptide (7); Phytohormone action > signalling peptides > NCRP (non-cysteine-rich-peptide) category > PIP/PIPL-peptide activity > PIP/PIPL peptide receptor (RLK7) (2)
